Phospholipid metabolism in Hypericibacter terrae

Class: Lipid metabolism. Proteins placed by automatic annotation (unreviewed entries).

Member: acyl phosphate:glycerol-3-phosphate acyltransferase (EC 2.3.1.275). Genes: plsY (FRZ44_16450, A0A5J6MFW7), plsY (FRZ44_36720, A0A5J6MMH9)
  an acyl phosphate + sn-glycerol 3-phosphate = a 1-acyl-sn-glycero-3-phosphate + phosphate [RHEA:34075]
Member: phosphate acyltransferase (EC 2.3.1.274). Genes: plsX (FRZ44_20740, A0A5J6MH58)
  a fatty acyl-[ACP] + phosphate = an acyl phosphate + holo-[ACP] [RHEA:42292]
